Organism: Tabrizicola piscis K13M18, genome GCF_003940805.1 (Alphaproteobacteria); 15 of 15 orthologous groups of one pathway present.

- NuoB, NADH:ubiquinone oxidoreductase 20 kD subunit (chain B) or related Fe-S oxidoreductase (COG0377; EC 7.1.1.2): EI545_RS03545 (WP_174258170.1, 177 aa)
  a ubiquinone + NADH + 5 H(+)(in) = a ubiquinol + NAD(+) + 4 H(+)(out)
- NuoD, NADH:ubiquinone oxidoreductase 49 kD subunit (chain D) (COG0649; EC 7.1.1.2): EI545_RS03535 (WP_125324191.1, 412 aa)
  a ubiquinone + NADH + 5 H(+)(in) = a ubiquinol + NAD(+) + 4 H(+)(out)
- NuoK, NADH:ubiquinone oxidoreductase subunit 11 or 4L (chain K) (COG0713; EC 7.1.1.2): EI545_RS03445 (WP_125324175.1, 101 aa)
  a ubiquinone + NADH + 5 H(+)(in) = a ubiquinol + NAD(+) + 4 H(+)(out)
- NuoA, NADH:ubiquinone oxidoreductase subunit 3 (chain A) (COG0838; EC 7.1.1.2): EI545_RS03550 (WP_125324193.1, 121 aa)
  a ubiquinone + NADH + 5 H(+)(in) = a ubiquinol + NAD(+) + 4 H(+)(out)
- NuoJ, NADH:ubiquinone oxidoreductase subunit 6 (chain J) (COG0839; EC 7.1.1.2): EI545_RS03455 (WP_125324177.1, 204 aa)
  a ubiquinone + NADH + 5 H(+)(in) = a ubiquinol + NAD(+) + 4 H(+)(out)
- NuoC, NADH:ubiquinone oxidoreductase 27 kD subunit (chain C) (COG0852; EC 7.1.1.2): EI545_RS03540 (WP_125324192.1, 207 aa)
  a ubiquinone + NADH + 5 H(+)(in) = a ubiquinol + NAD(+) + 4 H(+)(out)
- NuoH, NADH:ubiquinone oxidoreductase subunit 1 (chain H) (COG1005; EC 7.1.1.2): EI545_RS03470 (WP_125324179.1, 345 aa)
  a ubiquinone + NADH + 5 H(+)(in) = a ubiquinol + NAD(+) + 4 H(+)(out)
- NuoN, NADH:ubiquinone oxidoreductase subunit 2 (chain N) (COG1007; EC 7.1.1.2): EI545_RS03430 (WP_125324172.1, 478 aa)
  a ubiquinone + NADH + 5 H(+)(in) = a ubiquinol + NAD(+) + 4 H(+)(out)
- NuoM, NADH:ubiquinone oxidoreductase subunit 4 (chain M) (COG1008; EC 7.1.1.2): EI545_RS03435 (WP_125324173.1, 512 aa)
  a ubiquinone + NADH + 5 H(+)(in) = a ubiquinol + NAD(+) + 4 H(+)(out)
- NuoL, Membrane H+-translocase/NADH:ubiquinone oxidoreductase subunit 5 (chain L)/Multisubunit Na+/H+ antiporter, MnhA subunit (COG1009; EC 7.1.1.2): EI545_RS03440 (WP_125324174.1, 779 aa), EI545_RS14570 (WP_125326142.1, 954 aa), EI545_RS14840 (WP_125326191.1, 514 aa)
  a ubiquinone + NADH + 5 H(+)(in) = a ubiquinol + NAD(+) + 4 H(+)(out)
- NuoG, NADH dehydrogenase/NADH:ubiquinone oxidoreductase 75 kD subunit (chain G) (COG1034; EC 7.1.1.2): EI545_RS03480 (WP_125324181.1, 673 aa)
  a ubiquinone + NADH + 5 H(+)(in) = a ubiquinol + NAD(+) + 4 H(+)(out)
- NuoI, Formate hydrogenlyase subunit 6/NADH:ubiquinone oxidoreductase 23 kD subunit (chain I) (COG1143; EC 7.1.1.2): EI545_RS03465 (WP_125327222.1, 164 aa)
  a ubiquinone + NADH + 5 H(+)(in) = a ubiquinol + NAD(+) + 4 H(+)(out)
- NuoF, NADH:ubiquinone oxidoreductase, NADH-binding 51 kD subunit (chain F) (COG1894; EC 7.1.1.2): EI545_RS03510 (WP_125324187.1, 431 aa), EI545_RS09455 (WP_125325243.1, 501 aa)
  a ubiquinone + NADH + 5 H(+)(in) = a ubiquinol + NAD(+) + 4 H(+)(out)
- NuoE, NADH:ubiquinone oxidoreductase 24 kD subunit (chain E) (COG1905; EC 7.1.1.2): EI545_RS03525 (WP_125324189.1, 318 aa), EI545_RS09460 (WP_125325244.1, 152 aa)
  a ubiquinone + NADH + 5 H(+)(in) = a ubiquinol + NAD(+) + 4 H(+)(out)
- NDUFA12, NADH:ubiquinone oxidoreductase NDUFA12 subunit (Leigh syndrome) (COG3761): EI545_RS00725 (WP_125323681.1, 124 aa)

Pathway or system: NADH dehydrogenase.
